Pathway: Glycine, serine and threonine metabolism - Macaca nemestrina (pig-tailed macaque)
KEGG pathway mni00260
Organism: Macaca nemestrina (pig-tailed macaque) (Eukaryotes > Animals > Mammals > Primates)
Derived from the reference map by orthology, which does not show that the pathway is active here.
Class: Metabolism > Amino acid metabolism

Serine is derived from 3-phospho-D-glycerate, an intermediate of glycolysis, and glycine is derived from serine. Threonine is an essential amino acid, which animals cannot synthesize. In bacteria and plants, threonine is derived from aspartate.

Betaine biosynthesis, choline => betaine (module M00555, complete in this genome):
Step 1: Choline => Betaine aldehyde. Choline + Acceptor <=> Betaine aldehyde + Reduced acceptor (R01025, EC 1.1.99.1). Catalysed by choline dehydrogenase: CHDH (105480576).
Step 2: Betaine aldehyde => Betaine. Betaine aldehyde + NAD+ + H2O <=> Betaine + NADH + 2 H+ (R02565, EC 1.2.1.8). Catalysed by aldehyde dehydrogenase family 7 member A1: ALDH7A1 (105463163), 105468632. Alternatively: Betaine aldehyde + NADP+ + H2O <=> Betaine + NADPH + 2 H+ (R02566, EC 1.2.1.8). Catalysed by aldehyde dehydrogenase family 7 member A1: ALDH7A1, 105468632.

Glycine cleavage system (module M00621, complete in this genome):
Step 1: Glycine + Lipoylprotein <=> [Protein]-S8-aminomethyldihydrolipoyllysine + CO2 (R03425, EC 1.4.4.2). Catalysed by glycine cleavage system P protein (glycine dehydrogenase): GLDC (105489143).
Step 2: [Protein]-S8-aminomethyldihydrolipoyllysine + Tetrahydrofolate <=> Dihydrolipoylprotein + 5,10-Methylenetetrahydrofolate + Ammonia (R04125, EC 2.1.2.10). Catalysed by glycine cleavage system T protein (aminomethyltransferase): AMT (105480442).
Step 3: Dihydrolipoylprotein => Lipoylprotein. Dihydrolipoylprotein + NAD+ <=> Lipoylprotein + NADH + H+ (R03815, EC 1.8.1.4). Catalysed by dihydrolipoyl dehydrogenase: DLD (105475299).
Step 4: From the substrate of step 2: Glycine + Tetrahydrofolate => Ammonia + 5,10-Methylenetetrahydrofolate. Glycine + Tetrahydrofolate + NAD+ <=> 5,10-Methylenetetrahydrofolate + Ammonia + CO2 + NADH + H+ (R01221, EC 1.4.1.27). Catalysed by glycine cleavage system P protein (glycine dehydrogenase): GLDC; dihydrolipoyl dehydrogenase: DLD; glycine cleavage system T protein (aminomethyltransferase): AMT; glycine cleavage system H protein: 105495629, GCSH (105491210).

Betaine metabolism, animals, betaine => glycine (module M00974, complete in this genome):
Step 1: Betaine => N,N-Dimethylglycine. Betaine + L-Homocysteine <=> N,N-Dimethylglycine + L-Methionine (R02821, EC 2.1.1.5). Catalysed by betaine-homocysteine S-methyltransferase: BHMT (105475095).
Step 2: N,N-Dimethylglycine => Sarcosine. N,N-Dimethylglycine + Tetrahydrofolate + Electron-transferring flavoprotein <=> Sarcosine + 5,10-Methylenetetrahydrofolate + Reduced electron-transferring flavoprotein (R01565, EC 1.5.8.4). Catalysed by dimethylglycine dehydrogenase: DMGDH (105475093).
Step 3: Sarcosine => Glycine. Sarcosine + Tetrahydrofolate + Electron-transferring flavoprotein <=> Glycine + 5,10-Methylenetetrahydrofolate + Reduced electron-transferring flavoprotein (R00611, EC 1.5.8.3). Catalysed by sarcosine dehydrogenase: SARDH (105471877).

Cysteine biosynthesis, homocysteine + serine => cysteine (module M00338, complete in this genome):
Step 1: L-Serine + L-Homocysteine => L-Cystathionine. L-Serine + L-Homocysteine <=> L-Cystathionine + H2O (R01290, EC 4.2.1.22). Catalysed by cystathionine beta-synthase: CBS (105472571).
Step 2: L-Cystathionine <=> L-Cysteine. L-Cystathionine + H2O <=> L-Cysteine + Ammonia + 2-Oxobutanoate (R01001, EC 4.4.1.1). Catalysed by cystathionine gamma-lyase: CTH (105498368).

Creatine pathway (module M00047, complete in this genome):
Step 1: L-Arginine => Guanidinoacetate. L-Arginine + Glycine <=> L-Ornithine + Guanidinoacetate (R00565, EC 2.1.4.1). Catalysed by glycine amidinotransferase: GATM (105491008).
Step 2: Guanidinoacetate => Creatine. S-Adenosyl-L-methionine + Guanidinoacetate <=> S-Adenosyl-L-homocysteine + Creatine (R01883, EC 2.1.1.2). Catalysed by guanidinoacetate N-methyltransferase: GAMT (105486165).
Step 3: Creatine => Phosphocreatine. ATP + Creatine <=> ADP + Phosphocreatine (R01881, EC 2.7.3.2). Catalysed by creatine kinase: CKMT2 (105475061), CKB (105489815), 105491353, 105491385; creatine kinase M-type: CKM (105478542).
Step 4: Phosphocreatine => Creatinine. Phosphocreatine <=> Creatinine + Orthophosphate (R07420). Non-enzymatic.

Serine biosynthesis, glycerate-3P => serine (module M00020, partly present):
Step 1: 3-Phospho-D-glycerate <=> 3-Phosphonooxypyruvate. 3-Phospho-D-glycerate + NAD+ <=> 3-Phosphonooxypyruvate + NADH + H+ (R01513, EC 1.1.1.95). Catalysed by D-3-phosphoglycerate dehydrogenase / 2-oxoglutarate reductase: PHGDH (105479067).
Step 2: 3-Phosphonooxypyruvate <=> O-Phospho-L-serine. O-Phospho-L-serine + 2-Oxoglutarate <=> 3-Phosphonooxypyruvate + L-Glutamate (R04173, EC 2.6.1.52). Catalysed by phosphoserine aminotransferase: PSAT1 (105498720).
Step 3: O-Phospho-L-serine => L-Serine. Reaction R00582. No gene is listed for this step.

Further reactions:
Sarcosine => Glycine. Sarcosine + H2O + Oxygen <=> Glycine + Formaldehyde + Hydrogen peroxide (R00610, EC 1.5.3.1). Catalysed by sarcosine oxidase / L-pipecolate oxidase: PIPOX (105476523).
Glycine <=> L-Serine. 5,10-Methylenetetrahydrofolate + Glycine + H2O <=> Tetrahydrofolate + L-Serine (R00945, EC 2.1.2.1). Catalysed by glycine hydroxymethyltransferase: SHMT2 (105474108), SHMT1 (105491103).
L-Serine => Pyruvate. L-Serine <=> Pyruvate + Ammonia (R00220, EC 4.3.1.17, 4.3.1.19). Catalysed by L-serine/L-threonine ammonia-lyase: SDSL (105493369), SDS (105493371).
Glycine => Glyoxylate. Glycine + H2O + Oxygen <=> Glyoxylate + Ammonia + Hydrogen peroxide (R00366, EC 1.4.3.3). Catalysed by D-amino-acid oxidase: DAO (105498206).
Glycine <=> Sarcosine. S-Adenosyl-L-methionine + Glycine <=> S-Adenosyl-L-homocysteine + Sarcosine (R00367, EC 2.1.1.20). Catalysed by glycine N-methyltransferase: GNMT (105489583).
Glycine <=> L-2-Amino-3-oxobutanoic acid. Acetyl-CoA + Glycine <=> CoA + L-2-Amino-3-oxobutanoic acid (R00371, EC 2.3.1.29). Catalysed by glycine C-acetyltransferase: GCAT (105464470).
Aminoacetone => Methylglyoxal. Aminoacetone + H2O + Oxygen <=> Methylglyoxal + Ammonia + Hydrogen peroxide (R02529, EC 1.4.3.21, 1.4.3.4). Catalysed by monoamine oxidase: MAOA (105463379), MAOB (105463385); primary-amine oxidase: AOC3 (105472087), 105472089, AOC2 (105472092).
Glycine <=> Glyoxylate. Glycine + 2-Oxoglutarate <=> Glyoxylate + L-Glutamate (R00372, EC 2.6.1.44). Catalysed by alanine-glyoxylate transaminase / (R)-3-amino-2-methylpropionate-pyruvate transaminase: AGXT2 (105473059); alanine-glyoxylate transaminase / serine-glyoxylate transaminase / serine-pyruvate transaminase: AGXT (105473778).
Glycine => 5-Aminolevulinate. Succinyl-CoA + Glycine <=> 5-Aminolevulinate + CoA + CO2 (R00830, EC 2.3.1.37). Catalysed by 5-aminolevulinate synthase: ALAS1 (105480532), ALAS2 (105493769).
L-Threonine => 2-Oxobutanoate. L-Threonine <=> 2-Oxobutanoate + Ammonia (R00996, EC 4.3.1.19). Catalysed by L-serine/L-threonine ammonia-lyase: SDSL, SDS.
L-Threonine => L-2-Amino-3-oxobutanoic acid. L-Threonine + NAD+ <=> L-2-Amino-3-oxobutanoic acid + NADH + H+ (R01465, EC 1.1.1.103). Catalysed by threonine 3-dehydrogenase: 105491175.
L-Serine <=> Hydroxypyruvate. L-Serine + Pyruvate <=> Hydroxypyruvate + L-Alanine (R00585, EC 2.6.1.51). Catalysed by alanine-glyoxylate transaminase / serine-glyoxylate transaminase / serine-pyruvate transaminase: AGXT.
L-Serine <=> Glycine. L-Serine + Glyoxylate <=> Hydroxypyruvate + Glycine (R00588, EC 2.6.1.45). Catalysed by alanine-glyoxylate transaminase / serine-glyoxylate transaminase / serine-pyruvate transaminase: AGXT.
L-Serine <=> D-Serine (R00589, EC 5.1.1.18). Catalysed by serine racemase: SRR (105471736).
L-Serine => L-Cysteine. L-Serine + Hydrogen sulfide <=> L-Cysteine + H2O (R00891, EC 4.2.1.22). Catalysed by cystathionine beta-synthase: CBS.
D-Glycerate <=> Hydroxypyruvate. D-Glycerate + NAD+ <=> Hydroxypyruvate + NADH + H+ (R01388, EC 1.1.1.81). Catalysed by glyoxylate/hydroxypyruvate reductase: GRHPR (105477163).
D-Glycerate <=> Hydroxypyruvate. D-Glycerate + NADP+ <=> Hydroxypyruvate + NADPH + H+ (R01392, EC 1.1.1.79, 1.1.1.81). Catalysed by glyoxylate/hydroxypyruvate reductase: GRHPR.
D-Glycerate => 2-Phospho-D-glycerate. D-Glycerate + ATP <=> 2-Phospho-D-glycerate + ADP (R08572, EC 2.7.1.165). Catalysed by glycerate 2-kinase: GLYCTK (105480540).
2-Phospho-D-glycerate <=> 3-Phospho-D-glycerate (R01518, EC 5.4.2.11). Catalysed by 2,3-bisphosphoglycerate-dependent phosphoglycerate mutase: PGAM1 (105478498), 105493775, 105482977, PGAM2 (105494206); bisphosphoglycerate/phosphoglycerate mutase: BPGM (105471341).

Compounds on the reference map, across all species:
CO2; Ammonia; Pyruvate; Glycine; Glyoxylate; L-Aspartate; L-Serine; L-Tryptophan; L-Cysteine; Tetrahydrofolate; 2-Oxobutanoate; Choline; 5,10-Methylenetetrahydrofolate; Hydroxypyruvate; L-Threonine; 3-Phospho-D-glycerate; Sarcosine; D-Glycerate; L-Homoserine; Creatine; 5-Aminolevulinate; L-Aspartate 4-semialdehyde; Methylglyoxal; Betaine aldehyde; Guanidinoacetate; 2-Phospho-D-glycerate; Betaine; D-Serine; 1,3-Diaminopropane; O-Phospho-L-serine; N,N-Dimethylglycine; O-Phospho-L-homoserine; [Protein]-S8-aminomethyldihydrolipoyllysine; Aminoacetone; Lipoylprotein; L-Cystathionine; Phosphatidylserine; Dihydrolipoylprotein; 4-Phospho-L-aspartate; (R)-1-Aminopropan-2-ol; 3-Phosphonooxypyruvate; L-2,4-Diaminobutanoate; L-2-Amino-3-oxobutanoic acid; L-Allothreonine; Ectoine; N(gamma)-Acetyldiaminobutyrate; 5-Hydroxyectoine; N(alpha)-Acetyl-L-2,4-diaminobutyrate

Modules complete in this genome:
Cysteine biosynthesis, homocysteine + serine => cysteine (M00338)
Creatine pathway (M00047)
Betaine biosynthesis, choline => betaine (M00555)
Glycine cleavage system (M00621)
Betaine metabolism, animals, betaine => glycine (M00974)

Related pathways:
Glycolysis / Gluconeogenesis; Citrate cycle (TCA cycle); Purine metabolism; Alanine, aspartate and glutamate metabolism; Cysteine and methionine metabolism; Valine, leucine and isoleucine biosynthesis; Arginine and proline metabolism; D-Amino acid metabolism; Glycerophospholipid metabolism; Sphingolipid metabolism; Pyruvate metabolism; Glyoxylate and dicarboxylate metabolism; Propanoate metabolism; Porphyrin metabolism; Sulfur metabolism
